Organism: Anas platyrhynchos platyrhynchos. Proteins placed by automatic annotation (unreviewed entries).

Sub-pathway: 7,8-dihydroneopterin triphosphate from GTP
Step 1 of 1: GTP cyclohydrolase I (EC 3.5.4.16). Genes: GCH1 (U3ICF8)
  GTP + H2O = 7,8-dihydroneopterin 3'-triphosphate + formate + H(+) [RHEA:17473]

Pathway: 7,8-dihydroneopterin triphosphate biosynthesis (cofactor biosynthesis) in Anas platyrhynchos platyrhynchos.
